Coenzyme metabolism > chlorophyll metabolism > chlorophyll biosynthesis > magnesium-chelatase complex > component CHLI
Oryza sativa Japonica Group, MapMan bin assignment (MapMan store resource 541)

Identifier: 7.13.1.1.3
Parent bin: Coenzyme metabolism > chlorophyll metabolism > chlorophyll biosynthesis > magnesium-chelatase complex

Genes assigned to this bin (1):
- LOC4333259 (magnesium-chelatase subunit ChlI, chloroplastic-like)
